Organism: Sodiomyces alkalinus F11. Proteins placed by automatic annotation (unreviewed entries).

Member: tRNA 4-demethylwyosine synthase (AdoMet-dependent) (EC 4.1.3.44). Genes: SODALDRAFT_290961 (A0A3N2Q1I9)
  N(1)-methylguanosine(37) in tRNA(Phe) + pyruvate + S-adenosyl-L-methionine = 4-demethylwyosine(37) in tRNA(Phe) + 5'-deoxyadenosine + L-methionine + CO2 + H2O [RHEA:36347]
Member: tRNA(Phe) (4-demethylwyosine(37)-C(7)) aminocarboxypropyltransferase (EC 2.5.1.114). Genes: SODALDRAFT_355692 (A0A3N2Q9R3)
  4-demethylwyosine(37) in tRNA(Phe) + S-adenosyl-L-methionine = 4-demethyl-7-[(3S)-3-amino-3-carboxypropyl]wyosine(37) in tRNA(Phe) + S-methyl-5'-thioadenosine + H(+) [RHEA:36355]
Member: tRNA(Phe) {7-[3-amino-3-(methoxycarbonyl)propyl]wyosine(37)-N}-methoxycarbonyltransferase (EC 2.3.1.231); tRNA(Phe) [7-(3-amino-3-carboxypropyl)wyosine(37)-O]-methyltransferase (EC 2.1.1.290). Genes: SODALDRAFT_329148 (A0A3N2PKB6)
  7-[(3S)-(3-amino-3-methoxycarbonyl)propyl]wyosine(37) in tRNA(Phe) + S-adenosyl-L-methionine + CO2 = wybutosine(37) in tRNA(Phe) + S-adenosyl-L-homocysteine + 2 H(+) [RHEA:37119]
  7-[(3S)-3-amino-3-carboxypropyl]wyosine(37) in tRNA(Phe) + S-adenosyl-L-methionine = 7-[(3S)-(3-amino-3-methoxycarbonyl)propyl]wyosine(37) in tRNA(Phe) + S-adenosyl-L-homocysteine [RHEA:36903]

Pathway: wybutosine-tRNA(Phe) biosynthesis (trna modification) in Sodiomyces alkalinus F11.
